16bestgem Scytosiphon promiscuus MALE: thiamine salvage IV (yeast)
Organism: Scytosiphon promiscuus
6 reactions and 8 genes.

- thiamine + ATP => H+ + thiamine diphosphate + AMP in the cytosol. ATP:thiamin pyrophosphotransferase, encoded by (S_promiscuus_M_contig3_9350_1) or (S_promiscuus_M_contig11_1822_1) or (S_promiscuus_M_contig11_1513_1).
- H2O + thiamine => H+ + 5-(2-hydroxyethyl)-4-methylthiazole + 4-amino-2-methyl-5-pyrimidinemethanol in the cytosol. Thiamin hydrolase, encoded by (S_promiscuus_M_contig41_13043_1) or (S_promiscuus_M_contig3_9100_1) or (S_promiscuus_M_contig4_12731_1) or (S_promiscuus_M_contig14_2689_1).
- ATP + 4-amino-2-methyl-5-pyrimidinemethanol => H+ + ADP + 4-amino-2-methyl-5-(phosphooxymethyl)pyrimidine in the cytosol. ATP:4-amino-5-hydroxymethyl-2-methylpyrimidine 5-phosphotransferase, encoded by (S_promiscuus_M_contig3_9100_1) or (S_promiscuus_M_contig4_12731_1) or (S_promiscuus_M_contig14_2689_1).
- 4-amino-2-methyl-5-(phosphooxymethyl)pyrimidine + ATP => 4-amino-2-methyl-5-(diphosphooxymethyl)pyrimidine + ADP in the cytosol. ATP:4-amino-2-methyl-5-phosphomethylpyrimidine phosphotransferase, encoded by (S_promiscuus_M_contig3_9100_1) or (S_promiscuus_M_contig14_2689_1) or (S_promiscuus_M_contig4_12731_1).
- 4-methyl-5-(2-phosphooxyethyl)thiazole + 4-amino-2-methyl-5-(diphosphooxymethyl)pyrimidine + H+ => thiamine phosphate + diphosphate in the cytosol. 2-Methyl-4-amino-5-hydroxymethylpyrimidine-diphosphate:4-methyl-5-, encoded by (S_promiscuus_M_contig3_9100_1) or (S_promiscuus_M_contig4_12731_1).
- ATP + 5-(2-hydroxyethyl)-4-methylthiazole => H+ + ADP + 4-methyl-5-(2-phosphooxyethyl)thiazole in the cytosol. ATP:4-methyl-5-(2-hydroxyethyl)-thiazole 2-phosphotransferase, encoded by S_promiscuus_M_contig2_5342_1.

Genes: S_promiscuus_M_contig3_9100_1, S_promiscuus_M_contig4_12731_1, S_promiscuus_M_contig14_2689_1, S_promiscuus_M_contig3_9350_1, S_promiscuus_M_contig11_1822_1, S_promiscuus_M_contig11_1513_1, S_promiscuus_M_contig41_13043_1, S_promiscuus_M_contig2_5342_1